Corynebacterium-Pseudopelargi (paromita98/RECONSTRUCTION-OF-GENOME-SCALE-METABOLIC-MODEL): L-citrulline biosynthesis
Organism: Corynebacterium pseudopelargi
11 reactions and 8 genes.

1. L-Glutamine amidohydrolase, EC 3.5.1.38, 3.5.1.2
   H2O + L-Glutamine -> NH3 + L-Glutamate  (cytosol)
   Genes: NZ_CP033898_1_407959_408612 and NZ_CP033898_1_861695_862324
   KEGG R00256; MetaNetX MNXR100030

2. ATP:L-glutamate 5-phosphotransferase, EC 2.7.2.11
   ATP + L-Glutamate <-> ADP + L-Glutamyl 5-phosphate  (cytosol)
   Genes: NZ_CP033898_1_569755_570837
   KEGG R00239; MetaNetX MNXR100277

3. L-glutamate-5-semialdehyde:NADP+ 5-oxidoreductase (phosphorylating), EC 1.2.1.41
   H+ + NADPH + L-Glutamyl 5-phosphate -> Phosphate + NADP + L-Glutamate5-semialdehyde  (cytosol)
   Genes: NZ_CP033898_1_572023_573108
   KEGG R03313; MetaNetX MNXR99896

4. L-Ornithine:2-oxo-acid aminotransferase, EC 2.6.1.13
   2-Oxoglutarate + Ornithine <-> L-Glutamate + L-Glutamate5-semialdehyde  (cytosol)
   KEGG R00667; MetaNetX MNXR102220

5. L-glutamate 5-semialdehyde dehydratase (spontaneous)
   L-Glutamate5-semialdehyde -> H2O + H+ + 1-Pyrroline-5-carboxylate  (cytosol)
   KEGG R03314; MetaNetX MNXR99897

6. L-ornithine:2-oxoglutarate aminotransferase, EC 2.6.1.13
   2-Oxoglutarate + Ornithine -> H2O + H+ + L-Glutamate + 3,4-Dihydro-2H-Pyrrole-2-carboxylate  (cytosol)
   KEGG R00668; MetaNetX MNXR106635

7. Carbamoyl-phosphate:L-ornithine carbamoyltransferase, EC 2.1.3.3
   Carbamoylphosphate + Ornithine -> Phosphate + H+ + Citrulline  (cytosol)
   KEGG R01398; MetaNetX MNXR102137

8. D-Glutamine amidohydrolase, EC 3.5.1.38, 3.5.1.2
   H2O + D-Glutamine -> NH3 + D-Glutamate  (cytosol)
   Genes: NZ_CP033898_1_407959_408612 and NZ_CP033898_1_861695_862324
   KEGG R01579; MetaNetX MNXR107063

9. (S)-4-Amino-5-oxopentanoate:NADP+ 5-oxidoreductase, EC 1.2.1.41
   NADPH + L-Glutamyl 1-phosphate -> Phosphate + NADP + L-Glutamate1-semialdehyde  (cytosol)
   Genes: NZ_CP033898_1_572023_573108

10. L-erythro-4-Hydroxyglutamate:NAD+ oxidoreductase, EC 1.2.1.88, 1.5.1.12
   2 H+ + NADH + 4-Hydroxy-L-glutamate <-> H2O + NAD + L-4-Hydroxyglutamatesemialdehyde  (cytosol)
   Genes: NZ_CP033898_1_149869_148412 or NZ_CP033898_1_1733882_1732407 or NZ_CP033898_1_1740708_1742099

11. proline oxidase, EC 1.5.1.2
   L-Proline + Ubiquinone-8 -> H+ + 1-Pyrroline-5-carboxylate + Ubiquinol-8  (cytosol)
   Genes: NZ_CP033898_1_2120443_2119637

Genes: NZ_CP033898_1_569755_570837, NZ_CP033898_1_407959_408612, NZ_CP033898_1_861695_862324, NZ_CP033898_1_572023_573108, NZ_CP033898_1_149869_148412, NZ_CP033898_1_1733882_1732407, NZ_CP033898_1_1740708_1742099, NZ_CP033898_1_2120443_2119637